FAD biosynthesis in Achromobacter spanius

Class: Cofactor biosynthesis. Proteins placed by automatic annotation (unreviewed entries).

Sub-pathway: FAD from FMN
Step 1 of 1: FAD synthase (EC 2.7.7.2); riboflavin kinase (EC 2.7.1.26). Genes: CLM73_17055 (A0A2S0I9G6)
  FMN + ATP + H(+) = FAD + diphosphate [RHEA:17237]
  riboflavin + ATP = FMN + ADP + H(+) [RHEA:14357]
